Pathway: Lysine degradation - Anopheles coluzzii
KEGG pathway acoz00310
Organism: Anopheles coluzzii (Eukaryotes > Animals > Insects > Diptera)
Derived from the reference map by orthology, which does not show that the pathway is active here.
Class: Metabolism > Amino acid metabolism

[Lysine degradation, lysine => saccharopine => acetoacetyl-CoA (module M00032, partly present)]
Step 1: L-Lysine => N6-(L-1,3-Dicarboxypropyl)-L-lysine. N6-(L-1,3-Dicarboxypropyl)-L-lysine + NADP+ + H2O <=> L-Lysine + 2-Oxoglutarate + NADPH + H+ (R00716, EC 1.5.1.8). Catalysed by alpha-aminoadipic semialdehyde synthase: LKRSDH (120957044).
Step 2: N6-(L-1,3-Dicarboxypropyl)-L-lysine <=> L-2-Aminoadipate 6-semialdehyde. N6-(L-1,3-Dicarboxypropyl)-L-lysine + NAD+ + H2O <=> L-Glutamate + L-2-Aminoadipate 6-semialdehyde + NADH + H+ (R02313, EC 1.5.1.9). Catalysed by alpha-aminoadipic semialdehyde synthase: LKRSDH.
Step 3: L-2-Aminoadipate 6-semialdehyde => L-2-Aminoadipate. L-2-Aminoadipate 6-semialdehyde + NAD+ + H2O <=> L-2-Aminoadipate + NADH + H+ (R03102, EC 1.2.1.31). Catalysed by aldehyde dehydrogenase family 7 member A1: Aldh7A1 (120959177). Alternatively: L-2-Aminoadipate 6-semialdehyde + NADP+ + H2O <=> L-2-Aminoadipate + NADPH + H+ (R03103, EC 1.2.1.31). Catalysed by aldehyde dehydrogenase family 7 member A1: Aldh7A1.
Step 4: L-2-Aminoadipate <=> 2-Oxoadipate. Reaction R01939. No gene is listed for this step.
Step 5: 2-Oxoadipate + Enzyme N6-(lipoyl)lysine => [Dihydrolipoyllysine-residue succinyltransferase] S-glutaryldihydrolipoyllysine. 2-Oxoadipate + Enzyme N6-(lipoyl)lysine <=> [Dihydrolipoyllysine-residue succinyltransferase] S-glutaryldihydrolipoyllysine + CO2 (R01940, EC 1.2.4.-). Catalysed by 2-oxoadipate dehydrogenase E1 component: 120949321. Alternatively: 2-Oxoadipate + Thiamin diphosphate <=> 4-Carboxy-1-hydroxybutyryl-ThPP + CO2 (R13166, EC 1.2.4.-). Catalysed by 2-oxoadipate dehydrogenase E1 component: 120949321. Then: 4-Carboxy-1-hydroxybutyryl-ThPP + Enzyme N6-(lipoyl)lysine <=> [Dihydrolipoyllysine-residue succinyltransferase] S-glutaryldihydrolipoyllysine + Thiamin diphosphate (R13167, EC 1.2.4.-). Catalysed by 2-oxoadipate dehydrogenase E1 component: 120949321.
Step 6: [Dihydrolipoyllysine-residue succinyltransferase] S-glutaryldihydrolipoyllysine => Glutaryl-CoA. Glutaryl-CoA + Enzyme N6-(dihydrolipoyl)lysine <=> CoA + [Dihydrolipoyllysine-residue succinyltransferase] S-glutaryldihydrolipoyllysine (R02571, EC 2.3.1.61). Catalysed by 2-oxoglutarate dehydrogenase E2 component (dihydrolipoamide succinyltransferase): 120948261.
* Alternative to steps 5-6: 2-Oxoadipate => Glutaryl-CoA. 2-Oxoadipate + CoA + NAD+ <=> Glutaryl-CoA + CO2 + NADH + H+ (R01933, EC 1.2.1.-). Catalysed by dihydrolipoyl dehydrogenase: 120955778; 2-oxoglutarate dehydrogenase E2 component (dihydrolipoamide succinyltransferase): 120948261; 2-oxoadipate dehydrogenase E1 component: 120949321.
Step 7: New starting compound: Enzyme N6-(dihydrolipoyl)lysine => Enzyme N6-(lipoyl)lysine. Enzyme N6-(dihydrolipoyl)lysine + NAD+ <=> Enzyme N6-(lipoyl)lysine + NADH + H+ (R07618, EC 1.8.1.4). Catalysed by dihydrolipoyl dehydrogenase: 120955778.
Step 8: From the product of step 6: Glutaryl-CoA => Crotonoyl-CoA. Glutaryl-CoA + Electron-transferring flavoprotein <=> Crotonoyl-CoA + Reduced electron-transferring flavoprotein + CO2 (R02488, EC 1.3.8.6). Catalysed by glutaryl-CoA dehydrogenase: 120956424.
Step 9: Crotonoyl-CoA => (S)-3-Hydroxybutanoyl-CoA. (S)-3-Hydroxybutanoyl-CoA <=> Crotonoyl-CoA + H2O (R03026, EC 4.2.1.17). Catalysed by enoyl-CoA hydratase: Echs1 (120957174); enoyl-CoA hydratase / long-chain 3-hydroxyacyl-CoA dehydrogenase: Mtpalpha (120955422).
Step 10: (S)-3-Hydroxybutanoyl-CoA <=> Acetoacetyl-CoA. (S)-3-Hydroxybutanoyl-CoA + NAD+ <=> Acetoacetyl-CoA + NADH + H+ (R01975, EC 1.1.1.35). Catalysed by 3-hydroxyacyl-CoA dehydrogenase: 120959440, 120959441.

[Further reactions]
* Acetoacetyl-CoA => Acetyl-CoA. 2 Acetyl-CoA <=> CoA + Acetoacetyl-CoA (R00238, EC 2.3.1.9). Catalysed by acetyl-CoA C-acetyltransferase: Acat1 (120954637), Acat2 (120949583).
* Protein lysine => Procollagen 5-hydroxy-L-lysine. Protein lysine + 2-Oxoglutarate + Oxygen <=> Procollagen 5-hydroxy-L-lysine + Succinate + CO2 (R03376, EC 1.14.11.4). Catalysed by procollagen-lysine,2-oxoglutarate 5-dioxygenase, invertebrate: Plod (120951548).
* Procollagen 5-hydroxy-L-lysine => 5-(D-Galactosyloxy)-L-lysine-procollagen. UDP-alpha-D-galactose + Procollagen 5-hydroxy-L-lysine <=> UDP + 5-(D-Galactosyloxy)-L-lysine-procollagen (R03380, EC 2.4.1.50). Catalysed by collagen beta-1,O-galactosyltransferase: 120958108.
* L-Hydroxylysine => 5-Phosphooxy-L-lysine. GTP + L-Hydroxylysine <=> GDP + 5-Phosphooxy-L-lysine (R03378, EC 2.7.1.81). Catalysed by hydroxylysine kinase: 120950240.
* Protein lysine => Protein N6-methyl-L-lysine. Protein lysine + S-Adenosyl-L-methionine <=> Protein N6-methyl-L-lysine + S-Adenosyl-L-homocysteine (R03875, EC 2.1.1.354, 2.1.1.355, 2.1.1.356, 2.1.1.357, 2.1.1.359, 2.1.1.360, 2.1.1.361, 2.1.1.367, 2.1.1.60). Catalysed by [histone H3]-lysine9 N-methyltransferase (ecotropic virus integration site 1 protein): 120957437; [histone H3]-lysine4 N-trimethyltransferase ASH1L: ash1 (120961637); [histone H3]-lysine4 N-trimethyltransferase MLL1: trx (120949012); [histone H3]-lysine4 N-trimethyltransferase MLL3: 120958374; [histone H3]-lysine9 N-trimethyltransferase EHMT: G9a (120947352); [histone H3]-lysine4 N-trimethyltransferase SETD1: Set1 (120950091); [histone H3]-lysine36 N-trimethyltransferase: Set2 (120955503); [histone H3]-lysine36 N-dimethyltransferase NSD2: NSD (120952593); [histone H3]-lysine4/36 N-trimethyltransferase SMYD: Smyd3 (120956794); [histone H3]-lysine79 N-trimethyltransferase: gpp (120953660); [histone H4]-lysine20 N-methyltransferase SETD8: Set8 (120961174); [histone H3]-lysine27 N-trimethyltransferase EZH2: E(z) (120948731); calmodulin-lysine N-methyltransferase: 120958399.
* Protein N6-methyl-L-lysine => Protein N6,N6-dimethyl-L-lysine. S-Adenosyl-L-methionine + Protein N6-methyl-L-lysine <=> S-Adenosyl-L-homocysteine + Protein N6,N6-dimethyl-L-lysine (R04866, EC 2.1.1.354, 2.1.1.355, 2.1.1.356, 2.1.1.357, 2.1.1.359, 2.1.1.360, 2.1.1.362, 2.1.1.60). Catalysed by [histone H3]-lysine4 N-trimethyltransferase ASH1L: ash1; [histone H3]-lysine4 N-trimethyltransferase MLL1: trx; [histone H3]-lysine4 N-trimethyltransferase MLL3: 120958374; [histone H3]-lysine9 N-trimethyltransferase EHMT: G9a; [histone H3]-lysine4 N-trimethyltransferase SETD1: Set1; [histone H3]-lysine36 N-trimethyltransferase: Set2; [histone H3]-lysine36 N-dimethyltransferase NSD2: NSD; [histone H3]-lysine4/36 N-trimethyltransferase SMYD: Smyd3; [histone H3]-lysine79 N-trimethyltransferase: gpp; [histone H4]-N-methyl-L-lysine20 N-methyltransferase: 120956120; [histone H3]-lysine27 N-trimethyltransferase EZH2: E(z); calmodulin-lysine N-methyltransferase: 120958399.
* Protein N6,N6-dimethyl-L-lysine => Protein N6,N6,N6-trimethyl-L-lysine. S-Adenosyl-L-methionine + Protein N6,N6-dimethyl-L-lysine <=> S-Adenosyl-L-homocysteine + Protein N6,N6,N6-trimethyl-L-lysine (R04867, EC 2.1.1.354, 2.1.1.355, 2.1.1.356, 2.1.1.359, 2.1.1.360, 2.1.1.366, 2.1.1.60). Catalysed by [histone H3]-lysine4 N-trimethyltransferase ASH1L: ash1; [histone H3]-lysine4 N-trimethyltransferase MLL1: trx; [histone H3]-lysine4 N-trimethyltransferase MLL3: 120958374; [histone H3]-lysine9 N-trimethyltransferase EHMT: G9a; [histone H3]-N6,N6-dimethyl-lysine9 N-methyltransferase: egg (120955372); [histone H3]-lysine4 N-trimethyltransferase SETD1: Set1; [histone H3]-lysine36 N-trimethyltransferase: Set2; [histone H3]-lysine36 N-dimethyltransferase NSD2: NSD; [histone H3]-lysine4/36 N-trimethyltransferase SMYD: Smyd3; [histone H3]-lysine79 N-trimethyltransferase: gpp; [histone H3]-lysine27 N-trimethyltransferase EZH2: E(z); calmodulin-lysine N-methyltransferase: 120958399.
* N6,N6,N6-Trimethyl-L-lysine => (3S)-3-Hydroxy-N6,N6,N6-trimethyl-L-lysine. N6,N6,N6-Trimethyl-L-lysine + 2-Oxoglutarate + Oxygen <=> (3S)-3-Hydroxy-N6,N6,N6-trimethyl-L-lysine + Succinate + CO2 (R03451, EC 1.14.11.8). Catalysed by trimethyllysine dioxygenase: Tmlh (120948709).
* 4-Trimethylammoniobutanal => 4-Trimethylammoniobutanoate. 4-Trimethylammoniobutanal + NAD+ + H2O <=> 4-Trimethylammoniobutanoate + NADH + H+ (R03283, EC 1.2.1.3). Catalysed by aldehyde dehydrogenase (NAD+): Aldh (120948220), 120955602, 120950343; aldehyde dehydrogenase family 7 member A1: Aldh7A1.
* 4-Trimethylammoniobutanoate => Carnitine. 4-Trimethylammoniobutanoate + 2-Oxoglutarate + Oxygen <=> Carnitine + Succinate + CO2 (R02397, EC 1.14.11.1). Catalysed by gamma-butyrobetaine dioxygenase: 120954899.

[Compounds on the reference map, across all species]
Acetyl-CoA; 2-Oxoglutarate; Glycine; Succinate; L-Lysine; Thiamin diphosphate; Butanoyl-CoA; Acetoacetate; 2-Oxoadipate; Acetoacetyl-CoA; L-Pipecolate; 5-Aminopentanoate; N6-(L-1,3-Dicarboxypropyl)-L-lysine; (S)-2,3,4,5-Tetrahydropyridine-2-carboxylate; Carnitine; Glutarate; Glutaryl-CoA; D-Lysine; Crotonoyl-CoA; L-2-Aminoadipate; 5-Aminopentanamide; (R)-2-Hydroxyglutarate; (3S)-3,6-Diaminohexanoate; (S)-3-Hydroxybutanoyl-CoA; 4-Trimethylammoniobutanal; 4-Trimethylammoniobutanoate; (3S,5S)-3,5-Diaminohexanoate; Procollagen 5-hydroxy-L-lysine; (3S)-3-Hydroxy-N6,N6,N6-trimethyl-L-lysine; Cadaverine; Protein lysine; N6-Acetyl-L-lysine; 5-Acetamidopentanoate; (S)-2-Hydroxyglutarate; 6-Amino-2-oxohexanoate; 5-Oxopentanoate; 5-Phosphooxy-L-lysine; (S)-5-Amino-3-oxohexanoic acid; N6,N6,N6-Trimethyl-L-lysine; D-Lysopine; L-2-Aminoadipate 6-semialdehyde; Delta1-Piperideine-2-carboxylate; 5-(D-Galactosyloxy)-L-lysine-procollagen; (2R,5S)-2,5-Diaminohexanoate; L-3-Aminobutyryl-CoA; Protein N6-methyl-L-lysine; Protein N6,N6-dimethyl-L-lysine; Protein N6,N6,N6-trimethyl-L-lysine; 6-Acetamido-2-oxohexanoate; 2-Amino-5-oxohexanoate; [Dihydrolipoyllysine-residue succinyltransferase] S-glutaryldihydrolipoyllysine; 5-Aminopentanal; Enzyme N6-(lipoyl)lysine; Enzyme N6-(dihydrolipoyl)lysine; L-Hydroxylysine; 4-Carboxy-1-hydroxybutyryl-ThPP

[Related pathways]
* Citrate cycle (TCA cycle); Biotin metabolism
